RNA biosynthesis > transcriptional regulation > transcription factor (EIL)
Triticum dicoccoides, MapMan bin assignment (PLAZA 5.0)

Identifier: 15.5.11
Parent bin: RNA biosynthesis > transcriptional regulation

Genes assigned to this bin (14):
LOC119328784, TRIDC6BG060450, TRIDC3BG063130, LOC119316043, LOC119290628, TRIDC7BG023000, LOC119310836, TRIDC2BG014520, TRIDC2AG011680, TRIDC3AG056390, TRIDC2AG047090, LOC119367899, LOC119302041, LOC119285566
